Pathway: Autophagy - other - Corvus brachyrhynchos (American crow)
KEGG pathway cbrc04136
Organism: Corvus brachyrhynchos (American crow) (Eukaryotes > Animals > Birds > Passeriformes)
Genes are placed on KEGG's reference pathway by orthology. The organism may not use every step.
Class: Cellular Processes > Transport and catabolism

[Interactions and regulation (reference wiring, genes placed by orthology)]
- RPTOR binds MTOR.
- MTOR binds 103615373 [MLST8]/103615523 [MLST8].
- The complex of RPTOR + MTOR + 103615373 [MLST8]/103615523 [MLST8] inhibits the complex of ULK2 + ATG13 + ATG101 by phosphorylation.
- The complex of RPTOR + MTOR + 103615373 [MLST8]/103615523 [MLST8] activates IGBP1.
- IGBP1 activates PPP2CA/PPP2CB.
- PPP2CA/PPP2CB inhibits the complex of ULK2 + ATG13 + ATG101 by dephosphorylation.
- ULK2 activates ATG13.
- ATG13 binds ATG101.
- PIK3C3 activates 1-Phosphatidyl-D-myo-inositol by phosphorylation.
- ATG10 activates ATG12.
- ATG5 binds ATG12.
- ATG16L1 binds the complex of ATG12 + ATG5.
- The complex of ATG16L1 + ATG12 + ATG5 indirectly activates GABARAPL2/GABARAPL1/103614099 [GABARAP].
- The complex of ATG16L1 + ATG12 + ATG5 activates ATG3.
- ATG3 activates GABARAPL2/GABARAPL1/103614099 [GABARAP].
- ATG4B/ATG4C/ATG4A activates GABARAPL2/GABARAPL1/103614099 [GABARAP].
- ATG4B/ATG4C/ATG4A inhibits the complex of GABARAPL2/GABARAPL1/103614099 [GABARAP] + Phosphatidylethanolamine.
- ATG7 activates ATG12 and GABARAPL2/GABARAPL1/103614099 [GABARAP].

[Genes]
- RPTOR (103613690): regulatory-associated protein of mTOR isoform X1 [K07204]
- MTOR (103620396): serine/threonine-protein kinase mTOR isoform X2 [K07203; EC 2.7.11.1]
- 103615373: target of rapamycin complex subunit lst8 [K08266]
- 103615523: target of rapamycin complex subunit lst8 [K08266]
- ULK2 (103613338): serine/threonine-protein kinase ULK2 [K08269; EC 2.7.11.1]
- ATG13 (103620746): autophagy-related protein 13 isoform X7 [K08331]
- ATG101 (103611883): autophagy-related protein 101 isoform X1 [K19730]
- IGBP1 (103623302): immunoglobulin-binding protein 1 [K17606]
- PPP2CA (103614691): serine/threonine-protein phosphatase 2A catalytic subunit alpha isoform [K04382; EC 3.1.3.16]
- PPP2CB (103618953): serine/threonine-protein phosphatase 2A catalytic subunit beta isoform [K04382; EC 3.1.3.16]
- ATG9A (103611256): autophagy-related protein 9A [K17907]
- ATG2B (103612144): autophagy-related protein 2 homolog [K17906]
- WIPI2 (103615576): WD repeat domain phosphoinositide-interacting protein 2 isoform X1 [K17908]
- WIPI1 (103620087): WD repeat domain phosphoinositide-interacting protein 1 [K17908]
- BECN1 (103621613): LOW QUALITY PROTEIN: beclin-1 [K08334]
- PIK3C3 (103623846): phosphatidylinositol 3-kinase catalytic subunit type 3 isoform X1 [K00914; EC 2.7.1.137]
- PIK3R4 (103615879): LOW QUALITY PROTEIN: phosphoinositide 3-kinase regulatory subunit 4 [K08333; EC 2.7.11.1]
- ATG12 (108446023): ubiquitin-like protein ATG12 [K08336]
- ATG5 (103619243): autophagy protein 5 isoform X1 [K08339]
- ATG16L1 (103625030): autophagy-related protein 16-1 isoform X4 [K17890]
- ATG7 (103617702): LOW QUALITY PROTEIN: ubiquitin-like modifier-activating enzyme ATG7 [K08337]
- ATG10 (103613265): ubiquitin-like-conjugating enzyme ATG10 isoform X1 [K17888]
- ATG3 (103614034): ubiquitin-like-conjugating enzyme ATG3 [K08343]
- 103614099: gamma-aminobutyric acid receptor-associated protein [K08341]
- GABARAPL2 (103620609): gamma-aminobutyric acid receptor-associated protein-like 2 [K08341]
- GABARAPL1 (103623400): gamma-aminobutyric acid receptor-associated protein-like 1 [K08341]
- ATG4B (103612005): cysteine protease ATG4B isoform X1 [K08342; EC 3.4.22.-]
- ATG4C (103615065): cysteine protease ATG4C [K08342; EC 3.4.22.-]
- ATG4A (103621681): cysteine protease ATG4A [K08342; EC 3.4.22.-]
